Prephenate biosynthesis in Mycolicibacterium anyangense

Class: Metabolic intermediate biosynthesis. Proteins placed by automatic annotation (unreviewed entries).

Sub-pathway: prephenate from chorismate
Step 1 of 1: chorismate mutase (EC 5.4.99.5). Genes: MANY_14440 (A0A6N4W7K2)
  chorismate = prephenate [RHEA:13897]
